Adenosylcobalamin biosynthesis in Methylomonas lenta

Class: Cofactor biosynthesis. Proteins placed by automatic annotation (unreviewed entries).

Sub-pathway: adenosylcobalamin from cob(II)yrinate a,c-diamide
Step 2 of 7: corrinoid adenosyltransferase (EC 2.5.1.17). Genes: A1359_03020 (A0A177NTA6)
  2 cob(II)alamin + reduced [electron-transfer flavoprotein] + 2 ATP = 2 adenosylcob(III)alamin + 2 triphosphate + oxidized [electron-transfer flavoprotein] + 3 H(+) [RHEA:28671]
  2 cob(II)yrinate a,c diamide + reduced [electron-transfer flavoprotein] + 2 ATP = 2 adenosylcob(III)yrinate a,c-diamide + 2 triphosphate + oxidized [electron-transfer flavoprotein] + 3 H(+) [RHEA:11528]
Step 5 of 7: adenosylcobinamide-phosphate guanylyltransferase (EC 2.7.7.62); adenosylcobinamide kinase (EC 2.7.1.156). Genes: A1359_01730 (A0A177MZS1)
  adenosylcob(III)inamide phosphate + GTP + H(+) = adenosylcob(III)inamide-GDP + diphosphate [RHEA:22712]
  adenosylcob(III)inamide + GTP = adenosylcob(III)inamide phosphate + GDP + H(+) [RHEA:15765]
  adenosylcob(III)inamide + ATP = adenosylcob(III)inamide phosphate + ADP + H(+) [RHEA:15769]
Step 7 of 7: adenosylcobinamide-GDP ribazoletransferase (EC 2.7.8.26). Genes: cobS (A1359_01745, A0A177MYK7)
  alpha-ribazole + adenosylcob(III)inamide-GDP = adenosylcob(III)alamin + GMP + H(+) [RHEA:16049]
  alpha-ribazole 5'-phosphate + adenosylcob(III)inamide-GDP = adenosylcob(III)alamin 5'-phosphate + GMP + H(+) [RHEA:23560]

Sub-pathway: precorrin-2 from uroporphyrinogen III
Step 1 of 1: uroporphyrinogen-III C-methyltransferase (EC 2.1.1.107); precorrin-2 dehydrogenase (EC 1.3.1.76); sirohydrochlorin ferrochelatase (EC 4.99.1.4). Genes: cysG (A1359_18125, A0A177MWD9)
  uroporphyrinogen III + 2 S-adenosyl-L-methionine = precorrin-2 + 2 S-adenosyl-L-homocysteine + H(+) [RHEA:32459]
  precorrin-2 + NAD(+) = sirohydrochlorin + NADH + 2 H(+) [RHEA:15613]
  siroheme + 2 H(+) = sirohydrochlorin + Fe(2+) [RHEA:24360]

Not placed at a step:
Member: threonine-phosphate decarboxylase (EC 4.1.1.81). Genes: A1359_19190 (A0A177NWU5)
  O-phospho-L-threonine + H(+) = (R)-1-aminopropan-2-yl phosphate + CO2 [RHEA:11492]
Other members. Genes: cobQ (A1359_01755, A0A177MYK0), cobD (A1359_19195, A0A177NUE2)
